EMBL GEMs Psychroflexus halocasei DSM 23581: Murein Biosynthesis
Organism: Psychroflexus halocasei DSM 23581
9 reactions and 5 genes.
The model file names no subsystems; reactions are grouped by the subsystem or pathway that their identifiers have in BiGG, VMH, KEGG or MetaCyc, so a group may be only a fragment of its pathway.

reaction | equation | compartment | EC | gene rule | PMID
MDDCP5pp: Murein D,D-carboxypeptidase (murein5p3p) (periplasm) | H2O + Two linked disacharide pentapeptide and tripeptide murein units (uncrosslinked, middle of chain) → D-Alanine + Two linked disacharide tetrapeptide and tripeptide murein units (uncrosslinked, middle of chain) | periplasm | 3.4.16.4 | - | -
MPTG: Murein polymerizing transglycosylase | 2 Undecaprenyl-diphospho-N-acetylmuramoyl-(N-acetylglucosamine)-L-ala-D-glu-meso-2,6-diaminopimeloyl-D-ala-D-ala [cytosol] → 2 H+ [cytosol] + 2 Undecaprenyl diphosphate [cytosol] + Two linked disacharide pentapeptide murein units (uncrosslinked, middle of chain) [periplasm] | several | - | WP_093238091.1 or WP_093239779.1 or WP_093241356.1 or WP_093244259.1 | -
MCTP1App: Murein crosslinking transpeptidase 1A:(A2pm->D-ala) (periplasm) | Two linked disacharide pentapeptide murein units (uncrosslinked, middle of chain) → D-Alanine + Two disacharide linked murein units, pentapeptide crosslinked tetrapeptide (A2pm->D-ala) (middle of chain) | periplasm | - | WP_093237944.1 or WP_093241356.1 or WP_093244259.1 | -
MDDCP1pp: Murein D,D-carboxypeptidase (murein5px4p) (periplasm) | H2O + Two disacharide linked murein units, pentapeptide crosslinked tetrapeptide (A2pm->D-ala) (middle of chain) → D-Alanine + Two disacharide linked murein units, tetrapeptide corsslinked tetrapeptide (A2pm->D-ala) (middle of chain) | periplasm | 3.4.16.4 | - | -
MCTP1Bpp: Murein crosslinking transpeptidase 1B:(A2pm->A2pm) (periplasm) | Two linked disacharide pentapeptide murein units (uncrosslinked, middle of chain) → D-Alanyl-D-alanine + Two disacharide linked murein units, pentapeptide corsslinked tripeptide (A2pm->A2pm) (middle of chain) | periplasm | - | WP_093237944.1 or WP_093241356.1 or WP_093244259.1 | -
MLDCP3App: Murein L,D-carboxypeptidase (murein5px3p) (periplasm) | H2O + Two disacharide linked murein units, pentapeptide corsslinked tripeptide (A2pm->A2pm) (middle of chain) → D-Alanyl-D-alanine + Two disacharide linked murein units, tripeptide crosslinked tripeptide (A2pm->A2pm) (middle of chain) | periplasm | 3.4.17.13 | - | -
MPTG2: Murein polymerizing transglycosylase 2 (three linked units) | Undecaprenyl-diphospho-N-acetylmuramoyl-(N-acetylglucosamine)-L-ala-D-glu-meso-2,6-diaminopimeloyl-D-ala-D-ala [cytosol] + Two linked disacharide pentapeptide murein units (uncrosslinked, middle of chain) [periplasm] → H+ [cytosol] + Undecaprenyl diphosphate [cytosol] + Three linked disacharide pentapeptide murein units (uncrosslinked, middle of chain) [periplasm] | several | - | WP_093238091.1 or WP_093241356.1 or WP_093244259.1 | -
MCTP2App: Murein crosslinking transpeptidase 1A:(A2pm->D-ala) (periplasm) | Three linked disacharide pentapeptide murein units (uncrosslinked, middle of chain) → 2 D-Alanine + Three disacharide linked murein units (pentapeptide crosslinked tetrapeptide (A2pm->D-ala) tetrapeptide corsslinked tetrapeptide (A2pm->D-ala)) (middle of chain) | periplasm | - | WP_093237944.1 or WP_093241356.1 or WP_093244259.1 | -
MDDCP2pp: Murein D,D-carboxypeptidase (murein5px4px4p) (periplasm) | H2O + Three disacharide linked murein units (pentapeptide crosslinked tetrapeptide (A2pm->D-ala) tetrapeptide corsslinked tetrapeptide (A2pm->D-ala)) (middle of chain) → D-Alanine + Three disacharide linked murein units (tetrapeptide crosslinked tetrapeptide (A2pm->D-ala) & tetrapeptide corsslinked tetrapeptide (A2pm->D-ala)) (middle of chain) | periplasm | 3.4.16.4 | - | -